Glycerol fermentation in Hyaloscypha hepaticicola

Class: Polyol metabolism. Proteins placed by automatic annotation (unreviewed entries).

Sub-pathway: glycerone phosphate from glycerol (oxidative route)
Step 2 of 2: glycerone kinase (EC 2.7.1.29); triokinase (EC 2.7.1.28). Genes: NA56DRAFT_695115 (A0A2J6PGN3), NA56DRAFT_648803 (A0A2J6PTN5)
  dihydroxyacetone + ATP = dihydroxyacetone phosphate + ADP + H(+) [RHEA:15773]
  D-glyceraldehyde + ATP = D-glyceraldehyde 3-phosphate + ADP + H(+) [RHEA:13941]
